Lysine metabolism in Caballeronia telluris
Subsystem of EMBL GEMs Caballeronia telluris, a genome-scale metabolic model of Caballeronia telluris. It holds 17 reactions and 10 genes.
The model file names no subsystems; reactions are grouped by the subsystem or pathway that their identifiers have in BiGG, VMH, KEGG or MetaCyc, so a group may be only a fragment of its pathway.

- L-Lysine + O2 => CO2 + H+ + H2O + 5-Aminopentanamide in the cytosol. Lysine oxygenase (EC 1.13.12.2), no gene assigned.
- H2O + 5-Aminopentanamide => 5-Aminopentanoate + Ammonia in the cytosol. APENTAMAH (EC 3.5.1.30), no gene assigned.
- 2-Oxoglutarate + 5-Aminopentanoate <=> L-Glutamate + 5-Oxopentanoate in the cytosol. 5-aminopentanoate:2-oxoglutarate aminotransferase (EC 2.6.1.48), no gene assigned.
- L-Glutamate + 2 Oxoadipate <=> 2-Oxoglutarate + L 2 Aminoadipate in the cytosol. 2 aminoadipate transaminase (EC 2.6.1.39), no gene assigned.
- 2-Oxoglutarate + D-Lysine <=> D-Glutamate + 6-Amino-2-oxohexanoate in the cytosol. D Lysine2 oxoglutarate aminotransferase, encoded by WP_087630277.1.
- 6-Amino-2-oxohexanoate <=> H2O + Delta1-Piperideine-2-carboxylate in the cytosol. PPD2CSPp spontaneous cyclization reaction, no gene assigned.
- H+ + NADPH + Delta1-Piperideine-2-carboxylate => NADP+ + L-Pipecolate in the cytosol. L PipecolateNADP 2 oxidoreductase (EC 1.5.1.21), encoded by WP_087628634.1.
- O2 + L-Pipecolate => H+ + Hydrogen peroxide + 2,3,4,5-Tetrahydropyridine-2-carboxylate in the cytosol. L Pipecolateoxygen 1 6 oxidoreductase (EC 1.5.3.7), encoded by WP_087633121.1.
- H+ + H2O + 2,3,4,5-Tetrahydropyridine-2-carboxylate <=> L 2 Aminoadipate 6 semialdehyde in the cytosol. AAPSAS (EC 1.2.1.31, 1.4.1.18), no gene assigned.
- H2O + NAD+ + L 2 Aminoadipate 6 semialdehyde => 2 H+ + NADH + L 2 Aminoadipate in the cytosol. L-aminoadipate-semialdehyde dehydrogenase (NADH) (EC 1.2.1.31), encoded by WP_087633409.1.
- Pyruvate + D-Lysine <=> D-Alanine + 6-Amino-2-oxohexanoate in the cytosol. D Lysinepyruvate aminotransferase, encoded by WP_087630277.1.
- H2O + NAD+ + 5-Oxopentanoate => 2 H+ + NADH + Glutarate in the cytosol. Glutarate-semialdehyde:NAD+ oxidoreductase (EC 1.2.1.20), encoded by WP_008351201.1 or WP_087632442.1.
- ATP + CoA + Glutarate => ADP + Phosphate + Glutaryl-CoA in the cytosol. Glutaryl-CoA synthetase (EC 6.2.1.6), encoded by WP_087631988.1.
- FAD + H+ + Glutaryl-CoA => Crotonoyl-CoA + CO2 + FADH2 in the cytosol. Glutaryl-CoA dehydrogenase (citosol) (EC 1.3.99.7), encoded by WP_087630907.1.
- L-Lysine <=> D-Lysine in the cytosol. Lysine racemase (EC 5.1.1.9), no gene assigned.
- H+ + 2 Oxoadipate + Lipoamide => CO2 + S-Glutaryldihydrolipoamide in the cytosol. 2 Oxoadipatelipoamde 2 oxidoreductase decarboxylating and acceptor succinylating (EC 1.2.4.2), encoded by WP_087632179.1.
- CoA + S-Glutaryldihydrolipoamide => Dihydrolipoamide + Glutaryl-CoA in the cytosol. Glutaryl CoAdihydrolipoamide S succinyltransferase (EC 2.3.1.61), encoded by WP_087632178.1.

Genes: WP_087628634.1, WP_087633409.1, WP_087630277.1, WP_087631988.1, WP_087632178.1, WP_087630907.1, WP_087633121.1, WP_087632179.1, WP_008351201.1, WP_087632442.1